Organism: Zea mays Ki3
Source: MaizeGDB_E2P2_Ki3 E2P2 pathway table (computationally predicted pathway/genome database)

Steps:
1. 3-(glutathion-S-yl)-(3-methyl)butanol + H2O => S-(3-methylbutan-3-yl)-L-cysteinylglycine + L-glutamate (EC 3.4.19.13)
   enzyme: glutathione gamma-glutamate hydrolase, encoded by Zm00029ab082640, Zm00029ab351170, Zm00029ab421520
2. S-(3-methylbutan-3-yl)-L-cysteinylglycine + H2O => felinine + glycine (EC 3.4.13)
   no enzyme is linked to this step in the database
3. felinine => 3-methyl-3-sulfanylbutan-1-ol + 2-aminoprop-2-enoate
   no enzyme is linked to this step in the database
4. 2-aminoprop-2-enoate => 2-iminopropanoate (spontaneous)
5. 2-iminopropanoate + H2O => pyruvate + ammonium (EC 3.5.99.10; spontaneous)
   enzyme: 2-iminobutanoate/2-iminopropanoate deaminase, encoded by Zm00029ab338230

Genes (4): Zm00029ab082640, Zm00029ab351170, Zm00029ab421520, Zm00029ab338230

The pathway described above is: felinine and 3-methyl-3-sulfanylbutan-1-ol biosynthesis

Identifier: PWY-8001
Pathway class: Sulfur-Containing Secondary Compound Biosynthesis
Evidence in the reference record: computational

Summary (from the reference record of this pathway):
The domestic cat (Felis catus) performs scent marking by spraying urine onto a vertical surface. Cat urine contains a large amount of the unusual amino acid felinine, which is detectable only in small felids such as the domestic cat, the bobcat (Lynx rufus), and the lynx (Lynx lynx). Felinine is uncommon in other species, including the large felids [PMID 13093671, 8590373]. Felinine is formed from S-(3-methylbutan-3-yl)-L-cysteinylglycine by the action of cauxin, a carboxylesterase expressed only in the kidney that is secreted from the kidney-proximal straight tubular cells into the urine. Cauxin is excreted in a species-, sex-, and age-dependent manner, and its urine concentration is particularly high in male cats. The urine of normal male cats contains about 0.5–1.0 mg/ml of protein, of which cauxin comprises ~90% [PMID 17045831]. Felinine itself is odorless, but it decomposes into the volatile mercaptan 3-methyl-3-sulfanylbutan-1-ol, which has a strong characteristic sulfur odor (Miyazaki et al. 2006a). Several related compounds are also detected in cat urine, including 3-methyl-3-sulfanylbutyl formate and 3-methyl-3-(methylsulfanyl)butan-1-ol [PMID 13093671, 6380542, 17052611]. 3-methyl-3-sulfanylbutan-1-ol, which is also present in cat feces, is a major male sex recognition pheromone in cats [PMID 29637491]. 3-methyl-3-sulfanylbutan-1-ol has also been reported from several fruits. It is present in Sauvignon blanc wines and passion fruit juice [PMID 10898639]. A series of 3-methyl-2-sulfanylbutan-1-ol alkanoates, with various chain lengths, was reproted from peel extract of fruits of wild-growing Citrus trifoliata (hardy orange) [PMID 17488024].
